Organism: Cryobacterium cheniae. Proteins placed by automatic annotation (unreviewed entries).

Sub-pathway: D-glyceraldehyde 3-phosphate and beta-D-fructose 6-phosphate from D-ribose 5-phosphate and D-xylulose 5-phosphate (non-oxidative stage)
Step 2 of 3: transaldolase (EC 2.2.1.2). Genes: tal (E3T23_12035, A0A4V3IHQ5)
  D-sedoheptulose 7-phosphate + D-glyceraldehyde 3-phosphate = D-erythrose 4-phosphate + beta-D-fructose 6-phosphate [RHEA:17053]

Sub-pathway: D-ribulose 5-phosphate from D-glucose 6-phosphate (oxidative stage)
Step 1 of 3: glucose-6-phosphate dehydrogenase (NADP(+)) (EC 1.1.1.49); glucose-6-phosphate dehydrogenase [NAD(P)(+)] (EC 1.1.1.363). Genes: zwf (E3T23_12045, A0A4R8XPC5)
  D-glucose 6-phosphate + NADP(+) = 6-phospho-D-glucono-1,5-lactone + NADPH + H(+) [RHEA:15841]
Step 2 of 3: 6-phosphogluconolactonase (EC 3.1.1.31). Genes: pgl (E3T23_12055, A0A4R8XMA6)
  6-phospho-D-glucono-1,5-lactone + H2O = 6-phospho-D-gluconate + H(+) [RHEA:12556]
Step 3 of 3: phosphogluconate dehydrogenase (NADP(+)-dependent, decarboxylating) (EC 1.1.1.44). Genes: gndA (E3T23_02465, A0A4R8XVN0)
  6-phospho-D-gluconate + NADP(+) = D-ribulose 5-phosphate + CO2 + NADPH [RHEA:10116]

Pathway: pentose phosphate pathway (carbohydrate degradation) in Cryobacterium cheniae.
